EMBL GEMs Paraburkholderia acidipaludis NBRC 101816: Lipopolysaccharide Biosynthesis / Recycling
Organism: Paraburkholderia acidipaludis NBRC 101816
38 reactions and 32 genes.
The model file names no subsystems; reactions are grouped by the subsystem or pathway that their identifiers have in BiGG, VMH, KEGG or MetaCyc, so a group may be only a fragment of its pathway.

- D-Arabinose 5-phosphate + H2O + Phosphoenolpyruvate → 3-Deoxy-D-manno-octulosonate 8-phosphate + Phosphate in the cytosol. 3-deoxy -D-manno-octulosonic -acid 8-phosphate synthase (EC 2.5.1.55), encoded by WP_027793516.1.
- H2O + 3-Deoxy-D-manno-octulosonate 8-phosphate → 3-Deoxy-D-manno-2-octulosonate + Phosphate in the cytosol. 3-deoxy-manno-octulosonate-8-phosphatase (EC 3.1.3.45), encoded by WP_043202590.1.
- CTP + 3-Deoxy-D-manno-2-octulosonate → CMP-3-deoxy-D-manno-octulosonate + Diphosphate in the cytosol. 3-deoxy-manno-octulosonate cytidylyltransferase (EC 2.7.7.38), encoded by WP_027794178.1.
- CMP-3-deoxy-D-manno-octulosonate + 2,3,2'3'-Tetrakis(beta-hydroxymyristoyl)-D-glucosaminyl-1,6-beta-D-glucosamine 1,4'-bisphosphate → CMP + H+ + KDO-lipid IV(A) in the cytosol. 3-deoxy-D-manno-octulosonic acid transferase (EC 2.4.99.12), encoded by WP_027796593.1.
- CMP-3-deoxy-D-manno-octulosonate + KDO-lipid IV(A) → CMP + H+ + KDO(2)-lipid IV(A) in the cytosol. 3-deoxy-D-manno-octulosonic acid transferase (EC 2.4.99.13), encoded by WP_027796593.1.
- Dodecanoyl-ACP (n-C12:0ACP) + KDO(2)-lipid IV(A) → Acyl carrier protein + KDO(2)-lipid IV(A) with laurate in the cytosol. Endotoxin Synthesis (lauroyl transferase) (EC 2.3.1.241), encoded by WP_027793247.1.
- (R)-3-Hydroxytetradecanoyl-[acyl-carrier protein] + UDP-N-acetyl-D-glucosamine ⇌ Acyl carrier protein + UDP-3-O-(3-hydroxytetradecanoyl)-N-acetylglucosamine in the cytosol. UDP-N-acetylglucosamine acyltransferase (EC 2.3.1.129), encoded by WP_027793624.1 or (WP_004197638.1 and WP_027793624.1).
- H2O + UDP-3-O-(3-hydroxytetradecanoyl)-N-acetylglucosamine → Acetate + UDP-3-O-(3-hydroxytetradecanoyl)-D-glucosamine in the cytosol. UDP-3-O-acetylglucosamine deacetylase (EC 3.5.1.108), encoded by WP_027794407.1.
- (R)-3-Hydroxytetradecanoyl-[acyl-carrier protein] + UDP-3-O-(3-hydroxytetradecanoyl)-D-glucosamine → Acyl carrier protein + H+ + UDP-2,3-bis(3-hydroxytetradecanoyl)glucosamine in the cytosol. UDP-3-O-(3-hydroxymyristoyl)glucosamine acyltransferase (EC 2.3.1.191), encoded by WP_027793622.1.
- 2,3-Bis(3-hydroxytetradecanoyl)-beta-D-glucosaminyl 1-phosphate + UDP-2,3-bis(3-hydroxytetradecanoyl)glucosamine → H+ + Lipid A Disaccharide + UDP in the cytosol. Lipid A disaccaride synthase (EC 2.4.1.182), encoded by WP_027793625.1.
- ATP + Lipid A Disaccharide → ADP + H+ + 2,3,2'3'-Tetrakis(beta-hydroxymyristoyl)-D-glucosaminyl-1,6-beta-D-glucosamine 1,4'-bisphosphate in the cytosol. Tetraacyldisaccharide 4'kinase (EC 2.7.1.130), encoded by WP_027794176.1.
- H2O + UDP-2,3-bis(3-hydroxytetradecanoyl)glucosamine → 2 H+ + 2,3-Bis(3-hydroxytetradecanoyl)-beta-D-glucosaminyl 1-phosphate + UMP in the cytosol. UDP-sugar hydrolase (EC 3.6.1.54), encoded by WP_027793560.1 or WP_027795489.1.
- KDO(2)-lipid IV(A) with laurate + Myristoyl-ACP (n-C14:0ACP) → Acyl carrier protein + KDO(2)-lipid (A) in the cytosol. Endotoxin Synthesis (myristoyl transferase) (EC 2.3.1.243), no gene assigned.
- ADP-L-glycero-D-manno-heptose + KDO(2)-lipid (A) → ADP + H+ + Heptosyl-kdo2-lipidA in the cytosol. Heptosyltransferase I (LPS core synthesis) (EC 2.4), encoded by WP_027796595.1.
- ADP-L-glycero-D-manno-heptose + Heptosyl-kdo2-lipidA → ADP + H+ + Heptosyl-heptosyl-kdo2-lipidA in the cytosol. Heptosyltransferase II (LPS core synthesis) (EC 2), encoded by WP_027794263.1.
- Heptosyl-heptosyl-kdo2-lipidA + UDPglucose → H+ + UDP + Glucosyl-heptosyl-heptosyl-kdo2-lipidA in the cytosol. Glucosyltransferase (LPS core synthesis) (glucosyl-(1->4Hep1)-heptosyl-(1->3)-heptosyl-(1->5)-kdo2-lipidA), encoded by WP_043202359.1.
- ADP-L-glycero-D-manno-heptose + Glucosyl-heptosyl-heptosyl-kdo2-lipidA → ADP + H+ + Heptosyl-glucosyl-heptosyl-heptosyl-kdo2-lipidA in the cytosol. Heptosyltransferase (LPS core synthesis) (heptosyl-(1->3Hep2)-glucosyl-(1->4Hep1)-heptosyl-(1->3)-heptosyl-(1->5)-kdo2-lipidA), no gene assigned.
- ATP [cytosol] + H2O [cytosol] + Heptosyl-glucosyl-heptosyl-heptosyl-kdo2-lipidA [cytosol] → ADP [cytosol] + H+ [cytosol] + Phosphate [cytosol] + Heptosyl-glucosyl-heptosyl-heptosyl-kdo2-lipidA [periplasm]. Geobacter metallireucens modelified lipid A transport via ABC system (periplasm), encoded by WP_027797710.1.
- Undecaprenyl phosphate-4-amino-4-deoxy-L-arabinose + Heptosyl-glucosyl-heptosyl-heptosyl-kdo2-lipidA → Undecaprenyl phosphate + 4-Amino-4-deoxy-L-arabinose modified core oligosaccharide lipid A (G. metallireducens, variant 1) in the periplasm. 4-amino-4-deoxy-L-arabinotransferase (LPS lipid A modification, periplasmic face of membrane)), encoded by WP_043203632.1.
- ATP [cytosol] + H2O [cytosol] + 4-Amino-4-deoxy-L-arabinose modified core oligosaccharide lipid A (G. metallireducens, variant 1) [periplasm] → ADP [cytosol] + H+ [cytosol] + Phosphate [cytosol] + 4-Amino-4-deoxy-L-arabinose modified core oligosaccharide lipid A (G. metallireducens, variant 1) [extracellular space]. G. metallireducens core lipid A transport via ABC system (periplasm to extracellular), no gene assigned.
- Undecaprenyl phosphate [periplasm] → Undecaprenyl phosphate [cytosol]. Undecaprenyl phosphate transport (cytoplasm to periplasm), no gene assigned.
- Undecaprenyl phosphate + Uridine 5''-diphospho-{beta}-4-deoxy-4-formamido-L-arabinose → Undecaprenyl phosphate-4-amino-4-formyl-L-arabinose + UDP in the cytosol. Undecaprenyl phosphate-L-Ara4FN transferase, encoded by WP_027796622.1 or WP_027797237.1.
- H2O + Undecaprenyl phosphate-4-amino-4-formyl-L-arabinose → Formate + Undecaprenyl phosphate-4-amino-4-deoxy-L-arabinose in the cytosol. Undecaprenyl phosphate-L-Ara4FN formylase, encoded by WP_027797234.1.
- Undecaprenyl phosphate-4-amino-4-deoxy-L-arabinose [cytosol] → Undecaprenyl phosphate-4-amino-4-deoxy-L-arabinose [periplasm]. Transport (cytoplasm to periplasm), no gene assigned.
- ATP [cytosol] + H2O [cytosol] + KDO(2)-lipid (A) [cytosol] → ADP [cytosol] + H+ [cytosol] + Phosphate [cytosol] + KDO(2)-lipid (A) [periplasm]. Lipid A transport via ABC system (periplasm), encoded by WP_027795521.1 or WP_027797710.1.
- KDO(2)-lipid (A) [periplasm] → KDO(2)-lipid (A) [extracellular space]. Lipid A transport via vector (periplasm to extracellular), no gene assigned.
- Cis-hexadec-9-enoyl-[acyl-carrier protein] (n-C16:1) + KDO(2)-lipid IV(A) → Acyl carrier protein + KDO(2)-lipid IV(A) with palmitoleoyl in the cytosol. Endotoxin Synthesis (palmitoleoyl ACP), encoded by WP_027795997.1.
- KDO(2)-lipid IV(A) with palmitoleoyl + Myristoyl-ACP (n-C14:0ACP) → Acyl carrier protein + Cold adapted KDO(2)-lipid (A) in the cytosol. Endotoxin Synthesis (myristoyl transferase), no gene assigned.
- ATP [cytosol] + H2O [cytosol] + Cold adapted KDO(2)-lipid (A) [cytosol] → ADP [cytosol] + H+ [cytosol] + Phosphate [cytosol] + Cold adapted KDO(2)-lipid (A) [periplasm]. Lipid (cold) A transport via ABC system (periplasm), encoded by WP_027795521.1.
- Cold adapted KDO(2)-lipid (A) [periplasm] → Cold adapted KDO(2)-lipid (A) [extracellular space]. Cold lipid A transport via vector (periplasm to extracellular), no gene assigned.
- Sedoheptulose 7-phosphate → D-Glycero-D-manno-heptose 7-phosphate in the cytosol. Sedoheptulose 7-phosphate isomerase (EC 5.3.1.28), encoded by WP_027793288.1 or WP_027795672.1.
- ATP + D-Glycero-D-manno-heptose 7-phosphate → ADP + D-Glycero-D-manno-heptose 1,7-bisphosphate + H+ in the cytosol. D-glycero-D-manno-heptose 7-phosphate kinase, encoded by WP_027793337.1 or WP_084168581.1.
- D-Glycero-D-manno-heptose 1,7-bisphosphate + H2O → D-Glycero-D-manno-heptose 1-phosphate + Phosphate in the cytosol. D-glycero-D-manno-heptose 1,7-bisphosphate phosphatase, no gene assigned.
- ATP + D-Glycero-D-manno-heptose 1-phosphate + H+ → ADP-D-glycero-D-manno-heptose + Diphosphate in the cytosol. D-glycero-D-manno-hepose 1-phosphate adenyltransferase (EC 2.7.7.70), encoded by WP_027793337.1 or WP_084168581.1.
- ADP-D-glycero-D-manno-heptose → ADP-L-glycero-D-manno-heptose in the cytosol. ADP-D-glycero-D-manno-heptose epimerase (EC 5.1.3.20), encoded by WP_027795334.1.
- NAD+ + UDP-D-glucuronate → CO2 + NADH + UDP-4-keto-pyranose in the cytosol. UDP-glucuronate C-4'' decarboxylase (EC 1.1.1.305), encoded by WP_027793945.1 or WP_027797235.1.
- L-Glutamate + UDP-4-keto-pyranose ⇌ 2-Oxoglutarate + Uridine 5''-diphospho-{beta}-4-deoxy-4-amino-L-arabinose in the cytosol. UDP-4''-ketopentose:UDP-4-amino-4-deoxy-L-arabinose aminotransferase (EC 2.6.1.87), encoded by WP_027797238.1.
- 10-Formyltetrahydrofolate + Uridine 5''-diphospho-{beta}-4-deoxy-4-amino-L-arabinose → H+ + 5,6,7,8-Tetrahydrofolate + Uridine 5''-diphospho-{beta}-4-deoxy-4-formamido-L-arabinose in the cytosol. UDP-L-Ara4N formyltransferase (EC 2.1.2.13), encoded by WP_027793945.1 or WP_027797236.1.